Organism: Sphingomonas lutea. Proteins placed by automatic annotation (unreviewed entries).

Member: 7-carboxy-7-deazaguanine synthase (EC 4.3.99.3). Genes: queE (H9L13_08935, A0A7G9SG14)
  6-carboxy-5,6,7,8-tetrahydropterin + H(+) = 7-carboxy-7-carbaguanine + NH4(+) [RHEA:27974]
Member: 7-cyano-7-deazaguanine synthase (EC 6.3.4.20). Genes: queC (H9L13_09735, A0A7G9SGF0)
  7-carboxy-7-carbaguanine + NH4(+) + 2 ATP = 7-cyano-7-carbaguanine + 2 AMP + 2 diphosphate + 2 H(+) [RHEA:27982]

Pathway: 7-cyano-7-deazaguanine biosynthesis (purine metabolism) in Sphingomonas lutea.
